# Phosphotransferase system (PTS) - Ruficoccus sp. ZRK36
KEGG pathway rufi02060
Organism: Ruficoccus sp. ZRK36 (Prokaryotes > Bacteria > Verrucomicrobiota > Ruficoccus)
Genes are placed on KEGG's reference pathway by orthology. The organism may not use every step.
Only part of this genome's gene assignments is listed here.
Class: Environmental Information Processing > Membrane transport

## Genes
ptsP (K0V07_01385): phosphoenolpyruvate-protein phosphotransferase (PTS system enzyme I) [K08483; EC 2.7.3.9]
